# Solute transport > channels > AMT family > ammonium transporter (AMT2/3)

Organism: Prasinoderma coloniale
Source: MapMan bin assignment (PLAZA 5.0)

Genes assigned to this bin (1):
- PRCOL_00001159

Identifier: 24.3.4.2
Parent bin: Solute transport > channels > AMT family
